Geraniol degradation in Bacillus massilinigeriensis
Subsystem of 1805475.3 (emmamglass/ProbioticsAndWomensHealth), a genome-scale metabolic model of Bacillus massilinigeriensis. It holds 5 reactions and 7 genes.
The model file names no subsystems; reactions are grouped by the subsystem or pathway that their identifiers have in BiGG, VMH, KEGG or MetaCyc, so a group may be only a fragment of its pathway.
Gene identifiers with a prefix, such as dor:Desor_2958, appear to be sequence matches in KEGG and can belong to other species.

- (2E)-5-Methylhexa-2,4-dienoyl-CoA + H2O <=> 3-Hydroxy-5-methylhex-4-enoyl-CoA in the cytosol. 3-hydroxy-5-methylhex-4-enoyl-CoA hydro-lyase (EC 4.2.1.-, 4.2.1.17), encoded by dor:Desor_2958 or kyr:CVV65_07790 or aul:DCC27_009780.
- NAD + 3-Hydroxy-5-methylhex-4-enoyl-CoA <=> 5-Methyl-3-oxo-4-hexenoyl-CoA + NADH + H+ in the cytosol. 3-hydroxy-5-methylhex-4-enoyl-CoA:NAD+ oxidoreductase (EC 1.1.1.35), encoded by bif:N288_05050.
- 5-Methyl-3-oxo-4-hexenoyl-CoA + CoA <=> Dimethylacryloyl-CoA + Acetyl-CoA in the cytosol. 3-methylcrotonyl-CoA:acetyl-CoA C-acyltransferase (EC 2.3.1.-, 2.3.1.16), encoded by bacq:DOE78_21205 or prd:F7984_10205.
- 7-Methyl-3-oxo-6-octenoyl-CoA + CoA <=> 5-Methylhex-4-enoyl-CoA + Acetyl-CoA in the cytosol. 7-methyl-3-oxo-6-octenoyl-CoA:acetyl-CoA C-acyltransferase (EC 2.3.1.-, 2.3.1.16), encoded by bacq:DOE78_21205 or prd:F7984_10205.
- 3-Hydroxy-3-(4-methylpent-3-en-1-yl)glutaryl-CoA <=> 7-Methyl-3-oxo-6-octenoyl-CoA + Acetate in the cytosol. 3-Hydroxy-3-(4-Methylpent-3-En-1-Yl)Glutaryl-Coa Acetate-Lyase (7-Methyl-3-Oxooct-6-Enoyl-Coa-Forming) (EC 4.1.3.26, 4.1.3.4), encoded by bag:Bcoa_1873.